MapMan bin: Solute transport > primary active transport > ABC superfamily > ABC1 family > subfamily ABCC transporter
Species: Selaginella moellendorffii
Database: MapMan bin assignment (PLAZA 5.0)
Identifier: 24.1.3.1.2
Parent bin: Solute transport > primary active transport > ABC superfamily > ABC1 family

Genes assigned to this bin (24):
- SMO111G0025
- SMO115G0178
- SMO115G0350
- SMO117G0044
- SMO118G0003
- SMO118G0470
- SMO119G0026
- SMO119G0136
- SMO119G0198
- SMO146G0280
- SMO169G0146
- SMO169G0238
- SMO169G0276
- SMO171G0091
- SMO298G0048
- SMO343G0084
- SMO353G0402
- SMO356G0162
- SMO358G0242
- SMO361G0162
- SMO364G0769
- SMO367G0217
- SMO367G0568
- SMO367G0824
